Organism: Paremcibacter congregatus ZYLT, genome GCF_006385135.1 (Alphaproteobacteria); 5 of 12 orthologous groups of one pathway present.

- RlmE, 23S rRNA U2552 (ribose-2'-O)-methylase RlmE/FtsJ (COG0293; EC 2.1.1.166): FIV45_RS10665 (WP_204602140.1, 244 aa)
- RlmH, 23S rRNA pseudoU1915 N3-methylase RlmH (COG1576; EC 2.1.1.177): FIV45_RS15660 (WP_099473282.1, 156 aa)
- RlmN, 23S rRNA A2503 and tRNA A37 adenine C2-methylase RlmN (COG0820; EC 2.1.1.192): FIV45_RS06825 (WP_099471625.1, 394 aa)
- RlhA, 23S rRNA C2501 and tRNA U34 5'-hydroxylation protein RlhA/YrrN/YrrO (COG0826): FIV45_RS09105 (WP_181040172.1, 559 aa), FIV45_RS16095 (WP_099473436.1, 333 aa), FIV45_RS16100 (WP_099473438.1, 299 aa)
- RluA, 23S rRNA- or tRNA-specific pseudouridine synthase RluA (COG0564; EC 5.4.99.28;EC 5.4.99.29): FIV45_RS04640 (WP_099471232.1, 332 aa), FIV45_RS08365 (WP_099474540.1, 216 aa), FIV45_RS11405 (WP_099472119.1, 361 aa)
Not found in this genome: RlmF (COG3129), RlmJ (COG2961), RlmK (COG1092), RlmL (COG0116), RlmM (COG2933), MrnC (COG1939), YhaM (COG3481)

Pathway or system: 23S rRNA modification.
